Organism: Cnuibacter physcomitrellae XAT, genome GCF_002096055.1 (Actinomycetota); 11 of 16 orthologous groups of one pathway present.

- RsmA, 16S rRNA A1518 and A1519 N6-dimethyltransferase RsmA/KsgA/DIM1 (COG0030; EC 2.1.1.182): B5808_RS05950 (WP_085018950.1, 291 aa), B5808_RS18090 (WP_085021060.1, 254 aa)
  adenosine(1518)/adenosine(1519) in 16S rRNA + 4 S-adenosyl-L-methionine = N(6)-dimethyladenosine(1518)/N(6)-dimethyladenosine(1519) in 16S rRNA + 4 S-adenosyl-L-homocysteine + 4 H(+)
- RsmB, 16S rRNA C967 or C1407 C5-methylase, RsmB/RsmF family (COG0144; EC 2.1.1.176): B5808_RS09310 (WP_085019533.1, 477 aa)
  cytidine(967) in 16S rRNA + S-adenosyl-L-methionine = 5-methylcytidine(967) in 16S rRNA + S-adenosyl-L-homocysteine + H(+)
- RsmC, 16S rRNA G1207 or 23S rRNA G1835 methylase RsmC/RlmG (COG2813; EC 2.1.1.172;EC 2.1.1.174): B5808_RS05815 (WP_085018926.1, 507 aa), B5808_RS06835 (WP_085019099.1, 206 aa), B5808_RS18195 (WP_085021079.1, 381 aa)
  guanosine(1207) in 16S rRNA + S-adenosyl-L-methionine = N(2)-methylguanosine(1207) in 16S rRNA + S-adenosyl-L-homocysteine + H(+); guanosine(1835) in 23S rRNA + S-adenosyl-L-methionine = N(2)-methylguanosine(1835) in 23S rRNA + S-adenosyl-L-homocysteine + H(+)
- RsmD, 16S rRNA G966 N2-methylase RsmD (COG0742; EC 2.1.1.171): B5808_RS12015 (WP_085020007.1, 188 aa)
  guanosine(966) in 16S rRNA + S-adenosyl-L-methionine = N(2)-methylguanosine(966) in 16S rRNA + S-adenosyl-L-homocysteine + H(+)
- RsmE, 16S rRNA U1498 N3-methylase RsmE (COG1385; EC 2.1.1.193): B5808_RS06745 (WP_085019083.1, 252 aa)
  uridine(1498) in 16S rRNA + S-adenosyl-L-methionine = N(3)-methyluridine(1498) in 16S rRNA + S-adenosyl-L-homocysteine + H(+)
- RsmG, 16S rRNA G527 N7-methylase RsmG (COG0357; EC 2.1.1.170): B5808_RS19020 (WP_085021222.1, 211 aa)
  guanosine(527) in 16S rRNA + S-adenosyl-L-methionine = N(7)-methylguanosine(527) in 16S rRNA + S-adenosyl-L-homocysteine
- RmsH, 16S rRNA C1402 N4-methylase RsmH (COG0275; EC 2.1.1.199): B5808_RS07905 (WP_188760926.1, 318 aa)
  cytidine(1402) in 16S rRNA + S-adenosyl-L-methionine = N(4)-methylcytidine(1402) in 16S rRNA + S-adenosyl-L-homocysteine + H(+)
- RsmI, 16S rRNA C1402 (ribose-2'-O) methylase RsmI (COG0313; EC 2.1.1.198): B5808_RS05935 (WP_085018947.1, 273 aa)
  cytidine(1402) in 16S rRNA + S-adenosyl-L-methionine = 2'-O-methylcytidine(1402) in 16S rRNA + S-adenosyl-L-homocysteine + H(+)
- RimM, 16S rRNA maturation factor RimM (COG0806): B5808_RS06055 (WP_085018968.1, 209 aa)
- RsuA, 16S rRNA U516 or 23S rRNA U2605 pseudouridylate synthase RsuA (COG1187; EC 5.4.99.19): B5808_RS07030 (WP_085019126.1, 265 aa)
  uridine(516) in 16S rRNA = pseudouridine(516) in 16S rRNA
- YbeY, 16S rRNA maturation RNase YbeY (COG0319): B5808_RS06760 (WP_085019085.1, 154 aa)
Not found in this genome: IMP4 (COG2136), Nop10 (COG2260), Tsr3 (COG2042), GAR1 (COG3277), RlmE (COG0293)

Pathway or system: 16S rRNA modification.
